Organism: Populus trichocarpa
Source: MapMan bin assignment (PLAZA 5.0)

Genes assigned to this bin (2):
- LOC18107674 (protein BUNDLE SHEATH DEFECTIVE 2, chloroplastic)
- LOC7462985 (protein BUNDLE SHEATH DEFECTIVE 2, chloroplastic)

MapMan bin: Photosynthesis > calvin cycle > ribulose-1,5-bisphosphat carboxylase/oxygenase (RuBisCo) activity > RuBisCo assembly > assembly factor (BSD2)
Identifier: 1.2.1.2.7
Parent bin: Photosynthesis > calvin cycle > ribulose-1,5-bisphosphat carboxylase/oxygenase (RuBisCo) activity > RuBisCo assembly
